7,8-dihydroneopterin triphosphate biosynthesis in Chondromyces crocatus

Class: Cofactor biosynthesis. Proteins placed by automatic annotation (unreviewed entries).

Sub-pathway: 7,8-dihydroneopterin triphosphate from GTP
Step 1 of 1: GTP cyclohydrolase I (EC 3.5.4.16). Genes: CMC5_011210 (A0A0K1E805)
  GTP + H2O = 7,8-dihydroneopterin 3'-triphosphate + formate + H(+) [RHEA:17473]
